Heme O biosynthesis in Flavobacterium akiainvivens

Class: Porphyrin-containing compound metabolism. Proteins placed by automatic annotation (unreviewed entries).

Sub-pathway: heme O from protoheme
Step 1 of 1: heme o synthase (EC 2.5.1.141). Genes: ctaB (AM493_17735, A0A0M9VJE7)
  heme b + (2E,6E)-farnesyl diphosphate + H2O = Fe(II)-heme o + diphosphate [RHEA:28070]
